A KEGG organism pathway
Organism: Colobus angolensis palliatus (Angola colobus) (Eukaryotes > Animals > Mammals > Primates)
The steps and any description are KEGG's general ones. This genome's genes are matched to them by orthology.

## Interactions and regulation (reference wiring, genes placed by orthology)
  Key: -> activation, -| inhibition, => induced expression, =| repressed expression, --- binding, -+- dissociation, ..> indirect effect, -/- lost interaction, ... state change.
  IL25 -> the complex of IL17RA + IL17RB
  the complex of IL17RA + IL17RB -> TRADD; the complex of TRAF6 + TRAF3IP2
  TRADD -> FADD
  FADD -> CASP3/CASP8
  the complex of TRAF6 + TRAF3IP2 -> NFKB1/RELA; FOS group (FOS, FOSB, JUN, FOSL1) (indirect effect)
  FOS group => IL4; IL5; IL13; CCL17; CCL11
  NFKB1/RELA => IL4; IL5; IL13; CCL17; CCL11
  TRAF3IP2 -> IL17A; IL17RA
  IL17A -> the complex of IL17RA + IL17RC
  the complex of IL17RA + IL17RC -> MAPK3/MAPK1; GSK3B (indirect effect)
  the complex of IL17RA + IL17RC --- TRAF3IP2
  TRAF3IP2 -> the complex of TRAF5 + TRAF2
  TRAF3IP2 -> TRAF6 (ubiquitination)
  TRAF6 -> the complex of MAP3K7 + TAB3 + TAB2
  TRAF6 -> MAPK11 group (MAPK11, MAPK12, MAPK14, MAPK13, MAPK8, MAPK10, MAPK9, MAPK3, MAPK1, MAPK6, MAPK4, MAPK7, MAPK15) (indirect effect)
  the complex of MAP3K7 + TAB3 + TAB2 -> the complex of IKBKB + CHUK + IKBKG (phosphorylation)
  the complex of IKBKB + CHUK + IKBKG phosphorylates NFKBIA
  MAPK11 group -> FOS group
  FOS group => CXCL8; CXCL10; CCL2; CCL7; CCL20; IL6; TNF; PTGS2; CSF3; CSF2; 105525256 [DEFB4]; MUC5AC/MUC5B; 105501966 [S100A7]; S100A8; S100A9; LCN2; MMP1; MMP3; MMP9; MMP13
  the complex of TRAF5 + TRAF2 -> ELAVL1
  the complex of TRAF5 + TRAF2 -| SRSF1
  TRAF3 -| the complex of IL17RA + IL17RC
  the complex of TNFAIP3 + ANAPC5 -| TRAF6
  the complex of TNFAIP3 + ANAPC5 --- the complex of IL17RA + IL17RC
  TBK1 -| TRAF3IP2 (phosphorylation)
  NFKB1/RELA => CXCL8; CXCL10; CCL2; CCL7; CCL20; IL6; TNF; PTGS2; CSF3; CSF2; 105525256 [DEFB4]; MUC5AC/MUC5B; 105501966 [S100A7]; S100A8; S100A9; LCN2; MMP1; MMP3; MMP9; MMP13
  NFKB1/RELA -+- NFKBIA
  IL17F -> the complex of IL17RA + IL17RC
  TRAF4 -| TRAF3IP2
  IKBKE -> TRAF3IP2 (phosphorylation)
  USP25 -| TRAF6; the complex of TRAF5 + TRAF2
  IL17C -> the complex of IL17RA + IL17RE
  the complex of IL17RA + IL17RE -> the complex of TRAF6 + TRAF3IP2
  the complex of TRAF6 + TRAF3IP2 -> NFKB1/RELA; FOS group (indirect effect)
  FOS group => IL1B; IFNG
  NFKB1/RELA => IL1B; IFNG
  IL17B -> IL17RB
  IL17RB -> the complex of TRAF6 + TRAF3IP2
  the complex of TRAF6 + TRAF3IP2 -> NFKB1/RELA; FOS group (indirect effect)

## Genes
  MMP1 (105500944): interstitial collagenase isoform X1 [K01388; EC 3.4.24.7]
  MMP3 (105500946): stromelysin-1 [K01394; EC 3.4.24.17]
  MMP9 (105502407): matrix metalloproteinase-9 [K01403; EC 3.4.24.35]
  CASP3 (105524344): caspase-3 [K02187; EC 3.4.22.56]
  FADD (105512314): FAS-associated death domain protein [K02373]
  NFKB1 (105512675): nuclear factor NF-kappa-B p105 subunit [K02580]
  GSK3B (105510739): glycogen synthase kinase-3 beta isoform X1 [K03083; EC 2.7.11.26]
  TNF (105513728): tumor necrosis factor [K03156]
  TRADD (105504584): tumor necrosis factor receptor type 1-associated DEATH domain protein [K03171]
  TRAF2 (105522700): TNF receptor-associated factor 2 isoform X1 [K03173; EC 2.3.2.27]
  TRAF3 (105518439): TNF receptor-associated factor 3 isoform X1 [K03174]
  TRAF6 (105510802): TNF receptor-associated factor 6 [K03175; EC 2.3.2.27]
  ANAPC5 (105516395): anaphase-promoting complex subunit 5 [K03352]
  105515285: LOW QUALITY PROTEIN: heat shock protein HSP 90-alpha-like [K04079]
  HSP90AA1 (105518443): heat shock protein HSP 90-alpha [K04079]
  HSP90AB1 (105524884): heat shock protein HSP 90-beta isoform X1 [K04079]
  MAPK3 (105505634): mitogen-activated protein kinase 3 isoform X1 [K04371; EC 2.7.11.24]
  MAPK1 (105515489): mitogen-activated protein kinase 1 [K04371; EC 2.7.11.24]
  FOS (105517139): proto-oncogene c-Fos isoform X1 [K04379]
  CASP8 (105517408): caspase-8 isoform X1 [K04398; EC 3.4.22.61]
  TAB2 (105515555): TGF-beta-activated kinase 1 and MAP3K7-binding protein 2 [K04404]
  MAP3K7 (105511739): mitogen-activated protein kinase kinase kinase 7 isoform X1 [K04427; EC 2.7.11.25]
  MAPK8 (105517705): mitogen-activated protein kinase 8 [K04440; EC 2.7.11.24]
  MAPK10 (105518701): mitogen-activated protein kinase 10 isoform X1 [K04440; EC 2.7.11.24]
  MAPK9 (105519528): mitogen-activated protein kinase 9 isoform X1 [K04440; EC 2.7.11.24]
  MAPK11 (105511987): mitogen-activated protein kinase 11 [K04441; EC 2.7.11.24]
  MAPK12 (105512012): mitogen-activated protein kinase 12 [K04441; EC 2.7.11.24]
  MAPK14 (105514175): mitogen-activated protein kinase 14 isoform X1 [K04441; EC 2.7.11.24]
  MAPK13 (105514260): mitogen-activated protein kinase 13 [K04441; EC 2.7.11.24]
  JUN (105511418): transcription factor AP-1 [K04448]
  MAPK7 (105521000): mitogen-activated protein kinase 7 [K04464; EC 2.7.11.24]
  CHUK (105507149): inhibitor of nuclear factor kappa-B kinase subunit alpha [K04467; EC 2.7.11.10]
  FOSL1 (105512142): fos-like antigen 1 [K04502]
  IL1B (105519632): interleukin-1 beta isoform X1 [K04519]
  IFNG (105502648): interferon gamma [K04687]
  NFKBIA (105500419): NF-kappa-B inhibitor alpha [K04734]
  RELA (105512156): transcription factor p65 [K04735]
  IL17RA (105514364): interleukin-17 receptor A [K05164]
  IL17RB (105515439): interleukin-17 receptor B isoform X1 [K05165]
  IL17RC (105519072): interleukin-17 receptor C isoform X1 [K05166]
  IL17RE (105519074): LOW QUALITY PROTEIN: interleukin-17 receptor E [K05168]
  IL6 (105513330): interleukin-6 isoform X1 [K05405]
  TBK1 (105502730): serine/threonine-protein kinase TBK1 [K05410; EC 2.7.11.10]
  CSF3 (105503107): granulocyte colony-stimulating factor isoform X1 [K05423]
  CSF2 (105518179): granulocyte-macrophage colony-stimulating factor [K05427]
  IL5 (105518189): interleukin-5 [K05428]
  IL4 (105518194): interleukin-4 isoform X1 [K05430]
  IL13 (105518192): interleukin 13 [K05435]
  IL17A (105524832): interleukin 17A [K05489]
  IL17B (105504216): interleukin 17B [K05490]
  IL17C (105501883): interleukin 17C [K05491]
  IL25 (105503762): interleukin 17E [K05493]
  IL17F (105524831): interleukin 17F [K05494]
  CCL7 (105508746): C-C motif chemokine 7 [K05509]
  MAPK6 (105502220): mitogen-activated protein kinase 6 [K06855; EC 2.7.11.24]
  MAPK4 (105502350): mitogen-activated protein kinase 4 isoform X1 [K06855; EC 2.7.11.24]
  IKBKB (105525125): inhibitor of nuclear factor kappa-B kinase subunit beta isoform X1 [K07209; EC 2.7.11.10]
  IKBKG (105527033): NF-kappa-B essential modulator [K07210]
  IKBKE (105509453): inhibitor of nuclear factor kappa-B kinase subunit epsilon [K07211; EC 2.7.11.10]
  MMP13 (105500948): collagenase 3 isoform X1 [K07994; EC 3.4.24.-]
  FOSB (105526888): protein FosB [K09029]
  HSP90B1 (105506873): endoplasmin [K09487]
  105510280: LOW QUALITY PROTEIN: putative endoplasmin-like protein [K09487]
  TRAF4 (105510844): TNF receptor-associated factor 4 [K09848]
  TRAF5 (105509216): TNF receptor-associated factor 5 isoform X1 [K09849]
  CXCL8 (105501285): interleukin-8 [K10030]
  USP25 (105519894): ubiquitin carboxyl-terminal hydrolase 25 [K11849; EC 3.4.19.12]
  TNFAIP3 (105526163): tumor necrosis factor alpha-induced protein 3 isoform X1 [K11859; EC 3.4.19.12]
  PTGS2 (105506149): prostaglandin G/H synthase 2 [K11987; EC 1.14.99.1]
  CXCL10 (105501322): C-X-C motif chemokine 10 [K12671]
  TAB3 (105504665): TAK1-binding protein 3 [K12793]
  SRSF1 (105520112): serine/arginine-rich splicing factor 1 isoform X1 [K12890]
  ELAVL1 (105512923): ELAV-like protein 1 [K13088]
  MUC5AC (105503284): mucin-5AC [K13908]
  MUC5B (105503285): LOW QUALITY PROTEIN: mucin-5B [K13908]
  CCL2 (105508744): C-C motif chemokine 2 [K14624]
  CCL20 (105518812): C-C motif chemokine 20 [K14625]
  CCL11 (105508745): C-C motif chemokine 11 [K16597]
  MAPK15 (105508990): mitogen-activated protein kinase 15 [K19603; EC 2.7.11.24]
  CCL17 (105509569): C-C motif chemokine 17 [K21083]
  105525256: beta-defensin 4 [K21100]
  TRAF3IP2 (105506743): adaptor protein CIKS [K21124]
  105501966: protein S100-A7 [K21126]
  S100A8 (105501965): protein S100-A8 [K21127]
  S100A9 (105501964): protein S100-A9 [K21128]
  LCN2 (105504057): lipocalin 2 [K21129]

This pathway is IL-17 signaling pathway - Colobus angolensis palliatus (Angola colobus).
KEGG pathway cang04657
Class: Organismal Systems > Immune system
